# Protein translocation > mitochondrion > inner mitochondrion membrane TIM22 insertion system > component Tim10

Organism: Durio zibethinus
Source: MapMan bin assignment (PLAZA 5.0)

Genes assigned to this bin (3):
- Duzib168G2386
- Duzib150G1644
- Duzib170G1093

Identifier: 23.2.4.4
Parent bin: Protein translocation > mitochondrion > inner mitochondrion membrane TIM22 insertion system
